Organism: Hyaloscypha variabilis F. Proteins placed by automatic annotation (unreviewed entries).

Member: galactokinase (EC 2.7.1.6). Genes: L207DRAFT_505964 (A0A2J6SDY2)
  alpha-D-galactose + ATP = alpha-D-galactose 1-phosphate + ADP + H(+) [RHEA:13553]
Member: UDP-glucose--hexose-1-phosphate uridylyltransferase (EC 2.7.7.12). Genes: L207DRAFT_416714 (A0A2J6S8B1)
  alpha-D-galactose 1-phosphate + UDP-alpha-D-glucose = alpha-D-glucose 1-phosphate + UDP-alpha-D-galactose [RHEA:13989]
Member: UDP-glucose 4-epimerase (EC 5.1.3.2). Genes: L207DRAFT_97463 (A0A2J6RBM3), L207DRAFT_393390 (A0A2J6SC88)
  UDP-alpha-D-glucose = UDP-alpha-D-galactose [RHEA:22168]

Pathway: galactose metabolism (carbohydrate metabolism) in Hyaloscypha variabilis F.
